Organism: Waddlia chondrophila WSU 86-1044, genome GCF_000092785.1 (Chlamydiota); 3 of 11 orthologous groups of one pathway present.

- Gdh, Glucose 1-dehydrogenase (COG1063; EC 1.1.1.47): WCW_RS05550 (WP_013182218.1, 340 aa)
  (1) D-glucose + NADP(+) = D-glucono-1,5-lactone + NADPH + H(+). (2) D-glucose + NAD(+) = D-glucono-1,5-lactone + NADH + H(+)
- Gad, Gluconate dehydratase (COG4948; EC 4.2.1.39): WCW_RS04990 (WP_013182102.1, 291 aa)
  D-gluconate = 2-dehydro-3-deoxy-D-gluconate + H2O
- GarK, Glycerate 2-kinase (COG1929; EC 2.7.1.165): WCW_RS02565 (WP_013181632.1, 344 aa)
  (R)-glycerate + ATP = (2R)-2-phosphoglycerate + ADP + H(+)
Not found in this genome: Gld (COG2303), Gnl (COG3386), GntK (COG3265), GntF (COG1070), CutA (COG1529), CutB (COG1319), CutC (COG2080), GckA (COG2379)

Pathway or system: Non-phosphorylated Entner-Doudoroff pathway.
